Pathway: alpha-Linolenic acid metabolism - Natronosporangium hydrolyticum
KEGG pathway nhy00592
Organism: Natronosporangium hydrolyticum (Prokaryotes > Bacteria > Actinomycetota > Natronosporangium)
Derived from the reference map by orthology, which does not show that the pathway is active here.
Class: Metabolism > Lipid metabolism

Reactions:
  3-Oxo-OPC8-CoA => OPC6-CoA. OPC6-CoA + Acetyl-CoA <=> CoA + 3-Oxo-OPC8-CoA (R07891, EC 2.3.1.16). Catalysed by acetyl-CoA acyltransferase: JQS43_07560, JQS43_25610.
  3-Oxo-OPC6-CoA => OPC4-CoA. OPC4-CoA + Acetyl-CoA <=> CoA + 3-Oxo-OPC6-CoA (R07895, EC 2.3.1.16). Catalysed by acetyl-CoA acyltransferase: JQS43_07560, JQS43_25610.
  3-Oxo-OPC4-CoA => (+)-7-Isojasmonic acid CoA. (+)-7-Isojasmonic acid CoA + Acetyl-CoA <=> CoA + 3-Oxo-OPC4-CoA (R07899, EC 2.3.1.16). Catalysed by acetyl-CoA acyltransferase: JQS43_07560, JQS43_25610.

Compounds on the reference map, across all species:
Phosphatidylcholine; (9S,13S,15Z)-12-Oxophyto-10,15-dienoate; (9Z,15Z)-(13S)-12,13-Epoxyoctadeca-9,11,15-trienoic acid; (9S,13S,15Z)-12-Oxo-10,11-dihydrophyto-15-enoate; 13(S)-HPOT; (9Z,12Z,15Z)-Octadecatrienoic acid; (-)-Jasmonic acid; 3-Hexenol; Methyl jasmonate; Stearidonic acid; Traumatic acid; Traumatin; 3-Hexenal; 12-Oxo-9(Z)-dodecenoic acid; 13(S)-HOT; (+)-7-Isojasmonic acid; (+)-7-Isomethyljasmonate; Etherolenic acid; Colnelenic acid; 9(S)-HPOT; 9-Oxononanoic acid; 3,6-Nonadienal; 9,10-EOT; 10-OPDA; 9(S)-HOT; OPC8-CoA; trans-2-Enoyl-OPC8-CoA; 3-Oxo-OPC8-CoA; OPC6-CoA; trans-2-Enoyl-OPC6-CoA; 3-Oxo-OPC6-CoA; OPC4-CoA; trans-2-Enoyl-OPC4-CoA; 3-Oxo-OPC4-CoA; (+)-7-Isojasmonic acid CoA; 2(R)-HPOT; 2(R)-HOT; Heptadecatrienal; Norlinolenic acid; Volicitin; 17-Hydroxylinolenic acid; (3Z)-Hex-3-en-1-yl acetate; 9-Hydroxy-12-oxo-10(E),15(Z)-octadecadienoic acid; 9-Hydroxy-12-oxo-15(Z)-octadecenoic acid
